Organism: Capsella grandiflora. PlantSEED functional roles with their genes and reactions; genes were assigned by protein similarity to curated Arabidopsis enzymes.

Fatty acid omega-hydroxylase (EC 1.14.13.-)
  genes: Cagra.2968s0015.1, Cagra.1968s0100.1, Cagra.0050s0100.1, Cagra.1261s0027.1
  NADPH + O2 + H+ + cis-9,10-Epoxystearic acid => H2O + NADP + 9,10-Epoxy-18-hydroxystearate
  NADPH + O2 + H+ + 9,10-Dihydroxystearic acid => H2O + NADP + 9,10,18-Trihydroxystearate
  NADPH + O2 + H+ + Palmitate => H2O + NADP + 16-Hydroxypalmitate
  2 NADPH + O2 + Oleate => H2O + 2 NADP + 18-Hydroxyoleate
Glycerol-3-phosphate 2-O-acyltransferase (EC 2.3.1.198)
  genes: Cagra.1968s0023.1, Cagra.0334s0034.1, Cagra.1968s0101.1, Cagra.1261s0029.1, Cagra.2117s0053.1, Cagra.1655s0027.1, Cagra.1655s0038.1, Cagra.15555s0001.1, Cagra.0090s0027.1
  Glycerol-3-phosphate + ACYL-COA <=> CoA + 2-Acyl-sn-glycerol-3-phosphates
Long-chain fatty acid omega-hydroxylase of sporopollenin biosynthesis (EC 1.14.13.-)
  genes: Cagra.0887s0007.1
  2 NADPH + O2 + Fatty-Acids <=> H2O + 2 NADP + OMEGA-HYDROXY-FATTY-ACID
Long-chain fatty acid omega-alcohol dehydrogenase (EC 1.1.1.-)
  genes: Cagra.1013s0014.1
  NADP + 18-Hydroxyoleate <=> NADPH + H+ + 18-Oxooleate
  NADP + 16-Hydroxypalmitate <=> NADPH + H+ + 16-Oxo-palmitate

PlantSEED subsystem: Cutin biosynthesis.
Class: Lipids
MetaCyc pathways covered: cutin biosynthesis